Guanine degradation in Leishmania mexicana MHOM/GT/2001/U1103

Class: Purine metabolism. Proteins placed by automatic annotation (unreviewed entries).

Sub-pathway: xanthine from guanine
Step 1 of 1: guanine deaminase (EC 3.5.4.3). Genes: LMXM_08_29_0867 (E9ALY9)
  guanine + H2O + H(+) = xanthine + NH4(+) [RHEA:14665]
